# Predicted complex IMPDH2-SLC25A44
Organism: Homo sapiens
Complex Portal accession: CPX-24150

Components:
IMPDH2 (Inosine-5'-monophosphate dehydrogenase 2, UniProt P12268)
SLC25A44 (Solute carrier family 25 member 44, UniProt Q96H78)

hu.MAP: huMAP3_13460.1
Evidence: machine learning method evidence used in automatic assertion (ECO:0008004)